Pathway: Nitrogen metabolism - Leadbetterella byssophila
KEGG pathway lby00910
Organism: Leadbetterella byssophila (Prokaryotes > Bacteria > Bacteroidota > Leadbetterella)
Genes are placed on KEGG's reference pathway by orthology. The organism may not use every step.
Class: Metabolism > Energy metabolism

The biological process of the nitrogen cycle is a complex interplay among different microorganisms catalyzing different reactions, where nitrogen is found in various oxidation states ranging from +5 in nitrate to -3 in ammonia. The core nitrogen cycle involves four reduction pathways and two oxidation pathways. Nitrogen fixation is the process of reducing atmospheric molecular nitrogen to ammonia, a biologically useful reduced form incorporated into amino acids and other vital compounds. The ability of fixing atmospheric nitrogen by the nitrogenase enzyme complex is present in restricted prokaryotes (diazotrophs). The other reduction pathways are assimilatory nitrate reduction and dissimilatory nitrate reduction both for conversion to ammonia, and denitrification. Denitrification is a respiration in which nitrate or nitrite is reduced as a terminal electron acceptor under low oxygen or anoxic conditions, producing gaseous nitrogen compounds (N2, NO and N2O) to the atmosphere. The two oxidation pathways are nitrification and anaerobic ammonium oxidation (anammox). Nitrification is the oxidation of ammonia (NH3) with oxygen into nitrite followed by the oxidation of nitrite into nitrate. The first step is performed by ammonia-oxidizing microorganisms (e.g., Nitrosomonas and Nitrosococcus) and the second step by nitrite-oxidizing microorganisms (e.g., Nitrobacter). Anammox is a biochemical process of oxidizing ammonium (NH4+) into dinitrogen gas (N2) using nitrite as an electron acceptor. It occurs in the anammoxosome, a membrane bound compartment inside the cytoplasm, of anammox bacteria (e.g., Planctomycetes).

## Reactions
- Ammonia => L-Glutamine. ATP + L-Glutamate + Ammonia <=> ADP + Orthophosphate + L-Glutamine (R00253, EC 6.3.1.2). Catalysed by glutamine synthetase: Lbys_0888, Lbys_1143.
- L-Glutamate <=> Ammonia. L-Glutamate + NAD+ + H2O <=> 2-Oxoglutarate + Ammonia + NADH + H+ (R00243, EC 1.4.1.3). Catalysed by glutamate dehydrogenase (NAD(P)+): Lbys_2795.
- L-Glutamate <=> Ammonia. L-Glutamate + NADP+ + H2O <=> 2-Oxoglutarate + Ammonia + NADPH + H+ (R00248, EC 1.4.1.13, 1.4.1.3, 1.4.1.4). Catalysed by glutamate dehydrogenase (NAD(P)+): Lbys_2795; glutamate dehydrogenase (NADP+): Lbys_1261; glutamate synthase (NADPH) large chain: Lbys_1543; glutamate synthase (NADPH) small chain: Lbys_1542.
- L-Glutamine => L-Glutamate. 2 L-Glutamate + NADP+ <=> L-Glutamine + 2-Oxoglutarate + NADPH + H+ (R00114, EC 1.4.1.13). Catalysed by glutamate synthase (NADPH) large chain: Lbys_1543; glutamate synthase (NADPH) small chain: Lbys_1542.
- CO2 => HCO3-. HCO3- + H+ <=> CO2 + H2O (R10092, EC 4.2.1.1). Catalysed by carbonic anhydrase: Lbys_1931, Lbys_3180.
- 2-Nitropropane => Nitrite. Ethylnitronate + Oxygen + Reduced FMN <=> Acetaldehyde + Nitrite + FMN + H2O (R00025, EC 1.13.12.16). Catalysed by nitronate monooxygenase: Lbys_1206.
